Pathway: Aminoacyl-tRNA biosynthesis - Caulobacter henricii
KEGG pathway chq00970
Organism: Caulobacter henricii (Prokaryotes > Bacteria > Alphaproteobacteria > Caulobacter)
Projected from a reference pathway through KEGG orthologs, so not all of it need apply to this organism.
Class: Genetic Information Processing > Translation

Reactions
- L-Tyrosine => L-Tyrosyl-tRNA(Tyr). ATP + L-Tyrosine + tRNA(Tyr) <=> AMP + Diphosphate + L-Tyrosyl-tRNA(Tyr) (R02918, EC 6.1.1.1). Catalysed by tyrosyl-tRNA synthetase: AQ619_09110.
- L-Alanine => L-Alanyl-tRNA. ATP + L-Alanine + tRNA(Ala) <=> AMP + Diphosphate + L-Alanyl-tRNA (R03038, EC 6.1.1.7). Catalysed by alanyl-tRNA synthetase: AQ619_05090.
- L-Arginine => L-Arginyl-tRNA(Arg). ATP + L-Arginine + tRNA(Arg) <=> AMP + Diphosphate + L-Arginyl-tRNA(Arg) (R03646, EC 6.1.1.19). Catalysed by arginyl-tRNA synthetase: AQ619_01470.
- L-Asparaginyl-tRNA(Asn) => L-Aspartyl-tRNA(Asn). L-Asparaginyl-tRNA(Asn) + L-Glutamate + Orthophosphate + ADP <=> L-Aspartyl-tRNA(Asn) + L-Glutamine + ATP + H2O (R04212, EC 6.3.5.6). Catalysed by aspartyl-tRNA(Asn)/glutamyl-tRNA(Gln) amidotransferase subunit A: gatA (AQ619_06465); aspartyl-tRNA(Asn)/glutamyl-tRNA(Gln) amidotransferase subunit B: gatB (AQ619_06470); aspartyl-tRNA(Asn)/glutamyl-tRNA(Gln) amidotransferase subunit C: AQ619_06460.
- L-Cysteine => L-Cysteinyl-tRNA(Cys). ATP + L-Cysteine + tRNA(Cys) <=> AMP + Diphosphate + L-Cysteinyl-tRNA(Cys) (R03650, EC 6.1.1.16). Catalysed by cysteinyl-tRNA synthetase: AQ619_02300.
- Glutaminyl-tRNA => L-Glutamyl-tRNA(Gln). Glutaminyl-tRNA + L-Glutamate + Orthophosphate + ADP <=> L-Glutamyl-tRNA(Gln) + L-Glutamine + ATP + H2O (R03905, EC 6.3.5.7). Catalysed by aspartyl-tRNA(Asn)/glutamyl-tRNA(Gln) amidotransferase subunit A: gatA; aspartyl-tRNA(Asn)/glutamyl-tRNA(Gln) amidotransferase subunit B: gatB; aspartyl-tRNA(Asn)/glutamyl-tRNA(Gln) amidotransferase subunit C: AQ619_06460.
- Glycine => Glycyl-tRNA(Gly). ATP + Glycine + tRNA(Gly) <=> AMP + Diphosphate + Glycyl-tRNA(Gly) (R03654, EC 6.1.1.14). Catalysed by glycyl-tRNA synthetase alpha chain: AQ619_09285; glycyl-tRNA synthetase beta chain: AQ619_09280.
- L-Histidine => L-Histidyl-tRNA(His). ATP + L-Histidine + tRNA(His) <=> AMP + Diphosphate + L-Histidyl-tRNA(His) (R03655, EC 6.1.1.21). Catalysed by histidyl-tRNA synthetase: AQ619_00955.
- L-Isoleucine => L-Isoleucyl-tRNA(Ile). ATP + L-Isoleucine + tRNA(Ile) <=> AMP + Diphosphate + L-Isoleucyl-tRNA(Ile) (R03656, EC 6.1.1.5). Catalysed by isoleucyl-tRNA synthetase: ileS (AQ619_02690).
- L-Leucine => L-Leucyl-tRNA. ATP + L-Leucine + tRNA(Leu) <=> AMP + Diphosphate + L-Leucyl-tRNA (R03657, EC 6.1.1.4). Catalysed by leucyl-tRNA synthetase: AQ619_17855.
- L-Lysine => L-Lysyl-tRNA. ATP + L-Lysine + tRNA(Lys) <=> AMP + Diphosphate + L-Lysyl-tRNA (R03658, EC 6.1.1.6). Catalysed by lysyl-tRNA synthetase, class I: lysK (AQ619_16740).
- L-Methionine => L-Methionyl-tRNA. ATP + L-Methionine + tRNA(Met) <=> AMP + Diphosphate + L-Methionyl-tRNA (R03659, EC 6.1.1.10). Catalysed by methionyl-tRNA synthetase: AQ619_07455.
- L-Methionyl-tRNA + 10-Formyltetrahydrofolate <=> Tetrahydrofolate + N-Formylmethionyl-tRNA (R03940, EC 2.1.2.9). Catalysed by methionyl-tRNA formyltransferase: AQ619_15945.
- L-Phenylalanine => L-Phenylalanyl-tRNA(Phe). ATP + L-Phenylalanine + tRNA(Phe) <=> AMP + Diphosphate + L-Phenylalanyl-tRNA(Phe) (R03660, EC 6.1.1.20). Catalysed by phenylalanyl-tRNA synthetase alpha chain: AQ619_12360; phenylalanyl-tRNA synthetase beta chain: AQ619_12370.
- L-Proline => L-Prolyl-tRNA(Pro). ATP + L-Proline + tRNA(Pro) <=> AMP + Diphosphate + L-Prolyl-tRNA(Pro) (R03661, EC 6.1.1.15). Catalysed by prolyl-tRNA synthetase: AQ619_08580.
- L-Serine => L-Seryl-tRNA(Ser). ATP + L-Serine + tRNA(Ser) <=> AMP + Diphosphate + L-Seryl-tRNA(Ser) (R03662, EC 6.1.1.11). Catalysed by seryl-tRNA synthetase: AQ619_11300.
- L-Threonine => L-Threonyl-tRNA(Thr). ATP + L-Threonine + tRNA(Thr) <=> AMP + Diphosphate + L-Threonyl-tRNA(Thr) (R03663, EC 6.1.1.3). Catalysed by threonyl-tRNA synthetase: AQ619_02315.
- L-Tryptophan => L-Tryptophanyl-tRNA(Trp). ATP + L-Tryptophan + tRNA(Trp) <=> AMP + Diphosphate + L-Tryptophanyl-tRNA(Trp) (R03664, EC 6.1.1.2). Catalysed by tryptophanyl-tRNA synthetase: AQ619_00075.
- L-Valine => L-Valyl-tRNA(Val). ATP + L-Valine + tRNA(Val) <=> AMP + Diphosphate + L-Valyl-tRNA(Val) (R03665, EC 6.1.1.9). Catalysed by valyl-tRNA synthetase: AQ619_09430.
- L-Aspartate => L-Aspartyl-tRNA(Asp). tRNA(Asp) + L-Aspartate + ATP <=> L-Aspartyl-tRNA(Asp) + Diphosphate + AMP (R05577, EC 6.1.1.12). Catalysed by aspartyl-tRNA synthetase: AQ619_09215.
- L-Glutamate => L-Glutamyl-tRNA(Glu). tRNA(Glu) + L-Glutamate + ATP <=> L-Glutamyl-tRNA(Glu) + Diphosphate + AMP (R05578, EC 6.1.1.17). Catalysed by glutamyl-tRNA synthetase: AQ619_08700.
- L-Serine => L-Seryl-tRNA(Sec). ATP + L-Serine + tRNA(Sec) <=> AMP + Diphosphate + L-Seryl-tRNA(Sec) (R08218, EC 6.1.1.11). Catalysed by seryl-tRNA synthetase: AQ619_11300.

Other genes on the map
- AQ619_17045: tRNA-Ala [K14218]
- AQ619_00650: tRNA-Ala [K14218]
- AQ619_04395: tRNA-Ala [K14218]
- AQ619_16245: tRNA-Ala [K14218]
- AQ619_09790: tRNA-Arg [K14219]
- AQ619_16285: tRNA-Arg [K14219]
- AQ619_07395: tRNA-Arg [K14219]
- AQ619_02460: tRNA-Arg [K14219]
- AQ619_09450: tRNA-Asn [K14220]
- AQ619_08450: tRNA-Asp [K14221]
- AQ619_08455: tRNA-Asp [K14221]
- AQ619_12970: tRNA-Cys [K14222]
- AQ619_13080: tRNA-Gln [K14223]
- AQ619_09815: tRNA-Glu [K14224]
- AQ619_09820: tRNA-Glu [K14224]
- AQ619_12310: tRNA-Gly [K14225]
- AQ619_06175: tRNA-Gly [K14225]
- AQ619_12315: tRNA-Gly [K14225]
- AQ619_10860: tRNA-Gly [K14225]
- AQ619_05735: tRNA-His [K14226]
- AQ619_00645: tRNA-Ile [K14227]
- AQ619_04390: tRNA-Ile [K14227]
- AQ619_04145: tRNA-Leu [K14228]
- AQ619_08390: tRNA-Leu [K14228]
- AQ619_10540: tRNA-Leu [K14228]
- AQ619_10605: tRNA-Leu [K14228]
- AQ619_17225: tRNA-Leu [K14228]
- AQ619_05010: tRNA-Lys [K14229]
- AQ619_07830: tRNA-Lys [K14229]
- AQ619_05935: tRNA-Met [K14230]
- AQ619_00665: tRNA-Met [K14230]
- AQ619_04410: tRNA-Met [K14230]
- AQ619_14630: tRNA-Met [K14230]
- AQ619_05185: tRNA-Met [K14230]
- AQ619_05715: tRNA-Phe [K14231]
- AQ619_09800: tRNA-Pro [K14232]
- AQ619_13085: tRNA-Pro [K14232]
- AQ619_09895: tRNA-Pro [K14232]
- AQ619_02235: tRNA-Ser [K14233]
- AQ619_12510: tRNA-Ser [K14233]
- AQ619_06530: tRNA-Ser [K14233]
- AQ619_08740: tRNA-Ser [K14233]
- AQ619_05650: tRNA-Thr [K14234]
- AQ619_16940: tRNA-Thr [K14234]
- AQ619_07445: tRNA-Thr [K14234]
- AQ619_14885: tRNA-Trp [K14235]
- AQ619_06170: tRNA-Tyr [K14236]
- AQ619_02995: tRNA-Val [K14237]
- AQ619_05860: tRNA-Val [K14237]
- AQ619_08425: tRNA-Val [K14237]
